Phospholipid biosynthesis in Methanosphaera stadtmanae DSM 3091

Genome GCF_000012545.1 (Euryarchaeota); 2 of 8 orthologous groups present.

- PgsA, Phosphatidylglycerophosphate synthase (COG0558; EC 2.7.8.5): MSP_RS00470 (WP_011405713.1, 191 aa), MSP_RS07535 (WP_011407081.1, 184 aa)
- PgpB, Membrane-associated phospholipid phosphatase (COG0671; EC 3.1.3.27): MSP_RS00550 (WP_011405729.1, 176 aa)
Not found in this genome: PlsB (COG2937), PlsC (COG0204), CdsA (COG0575), Cls (COG1502), Psd (COG0688), PgpA (COG1267)
